# Nutrient uptake > nitrogen assimilation > nitrate uptake system > nitrate transporter (NRT2)

Organism: Miscanthus sinensis
Source: MapMan bin assignment (PLAZA 5.0)

Genes assigned to this bin (8):
Misin05G168300, Misin05G242700, Misin06G246800, Misin07G010200, Misin07G010400, Misin07G010500, Misin08G007200, Misin08G007300

Identifier: 25.1.2.5
Parent bin: Nutrient uptake > nitrogen assimilation > nitrate uptake system
